Glycolysis/gluconeogenesis in Clostridium ihumii AP5
Subsystem of AGORA2 Clostridium ihumii AP5, a genome-scale metabolic model of Clostridium ihumii AP5, version 2.01. It holds 21 reactions and 23 genes.

1. alcohol dehydrogenase (ethanol), EC 1.1.1.1, 1.1.1.71
   Ethanol + Nicotinamide adenine dinucleotide ⇌ Acetaldehyde + proton + Nicotinamide adenine dinucleotide - reduced  (cytosol)
   Genes: BN346_RS13155 or BN346_RS07140 or BN346_RS14670 or BN346_RS08435

2. Aldehyde Dehydrogenase (Acetaldehyde, NAD), EC 1.2.1.3, 1.2.1.5
   Acetaldehyde + Water + Nicotinamide adenine dinucleotide → Acetate + 2 proton + Nicotinamide adenine dinucleotide - reduced  (cytosol)
   Genes: BN346_RS09440

3. Enolase, EC 4.2.1.11
   D-Glycerate 2-phosphate ⇌ Water + Phosphoenolpyruvate  (cytosol)
   Genes: BN346_RS02710

4. Pyruvate Kinase, EC 2.7.1.40
   ADP + proton + Phosphoenolpyruvate → ATP + Pyruvate  (cytosol)
   Genes: BN346_RS12040 or BN346_RS13640 or BN346_RS18370

5. L-Lactate Dehydrogenase, EC 1.1.1.27
   L-lactate + Nicotinamide adenine dinucleotide ⇌ proton + Nicotinamide adenine dinucleotide - reduced + Pyruvate  (cytosol)
   Genes: BN346_RS08080

6. Pyruvate,phosphate dikinase., EC 2.7.9.1
   ATP + hydrogenphosphate + Pyruvate → AMP + proton + Phosphoenolpyruvate + Diphosphate  (cytosol)
   Genes: BN346_RS00345

7. phosphoenolpyruvate synthase, EC 2.7.9.2
   ATP + Water + Pyruvate → AMP + 2 proton + Phosphoenolpyruvate + hydrogenphosphate  (cytosol)
   Genes: BN346_RS12190

8. Hexokinase (D-Glucose:ATP), EC 2.7.1.1, 2.7.1.2
   ATP + D-glucose → ADP + D-Glucose 6-phosphate + proton  (cytosol)

9. Glucose-6-Phosphate Isomerase, EC 5.3.1.9
   D-Glucose 6-phosphate ⇌ D-Fructose 6-phosphate  (cytosol)

10. Phosphofructokinase, EC 2.7.1.11
   ATP + D-Fructose 6-phosphate → ADP + D-Fructose 1,6-bisphosphate + proton  (cytosol)
   Genes: BN346_RS18375

11. Fructose-Bisphosphate Aldolase, EC 4.1.2.13
   D-Fructose 1,6-bisphosphate ⇌ Dihydroxyacetone phosphate + Glyceraldehyde 3-phosphate  (cytosol)
   Genes: BN346_RS03070

12. Triose-Phosphate Isomerase, EC 5.3.1.1
   Dihydroxyacetone phosphate ⇌ Glyceraldehyde 3-phosphate  (cytosol)
   Genes: BN346_RS02720

13. glyceraldehyde-3-phosphate dehydrogenase (NADP+) irreversible
   Glyceraldehyde 3-phosphate + Water + Nicotinamide adenine dinucleotide phosphate → 3-Phospho-D-glycerate + 2 proton + Nicotinamide adenine dinucleotide phosphate - reduced  (cytosol)
   Genes: BN346_RS07955

14. Phosphoglycerate Kinase, EC 2.7.2.3
   3-Phospho-D-glycerate + ATP ⇌ 3-Phospho-D-glyceroyl phosphate + ADP  (cytosol)
   Genes: BN346_RS02725

15. Glyceraldehyde-3-Phosphate Dehydrogenase, EC 1.2.1.12, 1.2.1.59
   Glyceraldehyde 3-phosphate + Nicotinamide adenine dinucleotide + hydrogenphosphate ⇌ 3-Phospho-D-glyceroyl phosphate + proton + Nicotinamide adenine dinucleotide - reduced  (cytosol)
   Genes: BN346_RS02730 or BN346_RS13170

16. Phosphoglycerate Mutase, EC 5.4.2.1, 5.4.2.11, 5.4.2.12
   D-Glycerate 2-phosphate ⇌ 3-Phospho-D-glycerate  (cytosol)
   Genes: BN346_RS11965 or BN346_RS02715

17. Fructose-Bisphosphatase, EC 3.1.3.11
   D-Fructose 1,6-bisphosphate + Water → D-Fructose 6-phosphate + hydrogenphosphate  (cytosol)
   Genes: BN346_RS15235

18. Phosphoglucomutase, EC 5.4.2.2, 5.4.2.5, 5.4.2.8
   D-Glucose 1-phosphate ⇌ D-Glucose 6-phosphate  (cytosol)

19. pyruvate dehydrogenase (dihydrolipoamide dehydrogenase), EC 1.8.1.4
   dihydrolipoamide + Nicotinamide adenine dinucleotide → proton + lipoamide + Nicotinamide adenine dinucleotide - reduced  (cytosol)
   Genes: BN346_RS16250

20. Phosphofructokinase, EC 2.7.1.11
   ATP + D-Tagatose 6-phosphate → ADP + proton + D-Tagatose 1,6-biphosphate  (cytosol)
   Genes: BN346_RS18375

21. D-Glyceraldehyde:NAD+ Oxidoreductase Ec:1.2.1.3
   D-Glyceraldehyde + Water + Nicotinamide adenine dinucleotide ⇌ D-glycerate + 2 proton + Nicotinamide adenine dinucleotide - reduced  (cytosol)
   Genes: BN346_RS09440

Genes: BN346_RS13155, BN346_RS07140, BN346_RS14670, BN346_RS08435, BN346_RS09440, BN346_RS07955, BN346_RS02710, BN346_RS03070, BN346_RS15235, BN346_RS02730, BN346_RS13170, BN346_RS08080, BN346_RS16250, BN346_RS18375, BN346_RS02725, BN346_RS11965, BN346_RS02715, BN346_RS00345, BN346_RS12190, BN346_RS12040, BN346_RS13640, BN346_RS18370, BN346_RS02720